One subsystem of Lachancea_thermotolerans (Yeast-Species-GEMs, models), a genome-scale metabolic model of Lachancea thermotolerans: 595 reactions and 284 genes (part 3 of 4).

336. trans-2-enoyl-CoA reductase (n-C20:0CoA), EC 1.3.1.93
   H+ + NADPH + trans-icos-2-enoyl-CoA => icosanoyl-CoA + NADP(+)  (endoplasmic reticulum membrane)
   Genes: TSC13 [C5DIX6_LACTC]

337. elongase II or III (3-oxodocosanoyl-CoA), EC 2.3.1.199
   malonyl-CoA + H+ + icosanoyl-CoA => carbon dioxide + coenzyme A + 3-oxodocosanoyl-CoA  (endoplasmic reticulum membrane)
   Genes: ELO2 [C5DKD4_LACTC] or ELO3 [C5DFA8_LACTC]

338. B-ketoacyl-CoA reductase (3-hydroxydocosanoyl-CoA), EC 1.1.1.330
   H+ + 3-oxodocosanoyl-CoA + NADPH => NADP(+) + 3-hydroxydocosanoyl-CoA  (endoplasmic reticulum membrane)
   Genes: IFA38 [C5DIE6_LACTC]

339. B-hydroxyacyl-CoA dehydratase (trans-docos-2-enoyl-CoA), EC 4.2.1.134
   3-hydroxydocosanoyl-CoA <=> H2O + trans-docos-2-enoyl-CoA  (endoplasmic reticulum membrane)
   Genes: PHS1 [C5DG93_LACTC]

340. trans-2-enoyl-CoA reductase (n-C22:0CoA), EC 1.3.1.93
   H+ + NADPH + trans-docos-2-enoyl-CoA => docosanoyl-CoA + NADP(+)  (endoplasmic reticulum membrane)
   Genes: TSC13 [C5DIX6_LACTC]

341. elongase II or III (3-oxotetracosanoyl-CoA), EC 2.3.1.199
   malonyl-CoA + H+ + docosanoyl-CoA => carbon dioxide + coenzyme A + 3-oxotetracosanoyl-CoA  (endoplasmic reticulum membrane)
   Genes: ELO2 [C5DKD4_LACTC] or ELO3 [C5DFA8_LACTC]

342. B-ketoacyl-CoA reductase (3-hydroxytetracosanoyl-CoA), EC 1.1.1.330
   H+ + 3-oxotetracosanoyl-CoA + NADPH => NADP(+) + 3-hydroxytetracosanoyl-CoA  (endoplasmic reticulum membrane)
   Genes: IFA38 [C5DIE6_LACTC]

343. B-hydroxyacyl-CoA dehydratase (trans-tetracos-2-enoyl-CoA), EC 4.2.1.134
   3-hydroxytetracosanoyl-CoA <=> H2O + trans-tetracos-2-enoyl-CoA  (endoplasmic reticulum membrane)
   Genes: PHS1 [C5DG93_LACTC]

344. trans-2-enoyl-CoA reductase (n-C24:0CoA), EC 1.3.1.93
   H+ + NADPH + trans-tetracos-2-enoyl-CoA => tetracosanoyl-CoA + NADP(+)  (endoplasmic reticulum membrane)
   Genes: TSC13 [C5DIX6_LACTC]

345. elongase III (3-oxohexacosanoyl-CoA), EC 2.3.1.199
   malonyl-CoA + H+ + tetracosanoyl-CoA => carbon dioxide + coenzyme A + 3-oxohexacosanoyl-CoA  (endoplasmic reticulum membrane)
   Genes: ELO3 [C5DFA8_LACTC]

346. B-ketoacyl-CoA reductase ((S)-3-hydroxyhexacosanoyl-CoA), EC 1.1.1.330
   H+ + 3-oxohexacosanoyl-CoA + NADPH => NADP(+) + (S)-3-hydroxyhexacosanoyl-CoA  (endoplasmic reticulum membrane)
   Genes: IFA38 [C5DIE6_LACTC]

347. B-hydroxyacyl-CoA dehydratase (trans-hexacos-2-enoyl-CoA), EC 4.2.1.134
   (S)-3-hydroxyhexacosanoyl-CoA <=> H2O + trans-hexacos-2-enoyl-CoA  (endoplasmic reticulum membrane)
   Genes: PHS1 [C5DG93_LACTC]

348. trans-2-enoyl-CoA reductase (n-C26:0CoA), EC 1.3.1.93
   H+ + NADPH + trans-hexacos-2-enoyl-CoA => NADP(+) + hexacosanoyl-CoA  (endoplasmic reticulum membrane)
   Genes: TSC13 [C5DIX6_LACTC]

349. glycerol-3-phosphate acyltransferase (18:0), ER membrane, EC 2.3.1.15, 2.3.1.42
   stearoyl-CoA + glycerol 3-phosphate => coenzyme A + 1-acyl-sn-glycerol 3-phosphate (18:0)  (endoplasmic reticulum membrane)
   Genes: GPT2 [YKR067W]

350. 1-acyl-sn-glycerol-3-phosphate acyltransferase (1-18:0, 2-16:1), ER membrane, EC 2.3.1.23, 2.3.1.51
   palmitoleoyl-CoA(4-) + 1-acyl-sn-glycerol 3-phosphate (18:0) => coenzyme A + phosphatidate (1-18:0, 2-16:1)  (endoplasmic reticulum membrane)
   Genes: ALE1 [C5DNA5_LACTC]

351. PA phosphatase (1-18:0, 2-16:1), ER membrane, EC 3.1.3.4
   H2O + phosphatidate (1-18:0, 2-16:1) => phosphate + diglyceride (1-18:0, 2-16:1)  (endoplasmic reticulum membrane)
   Genes: PAH1 [C5DL43_LACTC]

352. DAG kinase (1-18:0, 2-16:1), ER membrane, EC 2.7.1.174
   diglyceride (1-18:0, 2-16:1) + CTP => H+ + phosphatidate (1-18:0, 2-16:1) + CDP  (endoplasmic reticulum membrane)
   Genes: DGK1 [C5E3P8_LACTC]

353. CDP-diacylglycerol synthase (1-18:0, 2-16:1), ER membrane, EC 2.7.7.41
   H+ + phosphatidate (1-18:0, 2-16:1) + CTP <=> diphosphate + CDP-diacylglycerol (1-18:0, 2-16:1)  (endoplasmic reticulum membrane)
   Genes: CDS1 [C5DEG2_LACTC]

354. PS synthase (1-18:0, 2-16:1), ER membrane, EC 2.7.8.8
   CDP-diacylglycerol (1-18:0, 2-16:1) + L-serine => H+ + CMP + phosphatidyl-L-serine (1-18:0, 2-16:1)  (endoplasmic reticulum membrane)
   Genes: CHO1 [C5DLM8_LACTC]

355. ethanolaminephosphotransferase (1-18:0, 2-16:1), ER membrane, EC 2.7.8.1, 2.7.8.2
   diglyceride (1-18:0, 2-16:1) + CDP-ethanolamine => H+ + CMP + phosphatidylethanolamine (1-18:0, 2-16:1)  (endoplasmic reticulum membrane)
   Genes: EPT1 [YHR123W]

356. PE methyltransferase (1-18:0, 2-16:1), ER membrane, EC 2.1.1.17, 2.1.1.71
   S-adenosyl-L-methionine + phosphatidylethanolamine (1-18:0, 2-16:1) => H+ + S-adenosyl-L-homocysteine + phosphatidyl-N-methylethanolamine (1-18:0, 2-16:1)  (endoplasmic reticulum membrane)
   Genes: CHO2 [CHO2_LACTC] or OPI3 [C5DC91_LACTC]

357. phosphatidyl-N-methylethanolamine methyltransferase (1-18:0, 2-16:1), ER membrane, EC 2.1.1.17, 2.1.1.71
   S-adenosyl-L-methionine + phosphatidyl-N-methylethanolamine (1-18:0, 2-16:1) => H+ + S-adenosyl-L-homocysteine + phosphatidyl-N,N-dimethylethanolamine (1-18:0, 2-16:1)  (endoplasmic reticulum membrane)
   Genes: OPI3 [C5DC91_LACTC]

358. phosphatidyl-N,N-dimethylethanolamine methyltransferase (1-18:0, 2-16:1), ER membrane, EC 2.1.1.17, 2.1.1.71
   S-adenosyl-L-methionine + phosphatidyl-N,N-dimethylethanolamine (1-18:0, 2-16:1) => H+ + S-adenosyl-L-homocysteine + phosphatidylcholine (1-18:0, 2-16:1)  (endoplasmic reticulum membrane)
   Genes: OPI3 [C5DC91_LACTC]

359. cholinephosphotransferase (1-18:0, 2-16:1), ER membrane, EC 2.7.8.1, 2.7.8.2
   diglyceride (1-18:0, 2-16:1) + CDP-choline => H+ + CMP + phosphatidylcholine (1-18:0, 2-16:1)  (endoplasmic reticulum membrane)
   Genes: EPT1 [YHR123W] or CPT1 [C5DCS7_LACTC]

360. 1-acyl-sn-glycerol-3-phosphate acyltransferase (1-18:0, 2-18:1), ER membrane, EC 2.3.1.23, 2.3.1.51
   oleoyl-CoA + 1-acyl-sn-glycerol 3-phosphate (18:0) => coenzyme A + phosphatidate (1-18:0, 2-18:1)  (endoplasmic reticulum membrane)
   Genes: SLC1 [C5DFB6_LACTC] or ALE1 [C5DNA5_LACTC]

361. PA phosphatase (1-18:0, 2-18:1), ER membrane, EC 3.1.3.4
   H2O + phosphatidate (1-18:0, 2-18:1) => phosphate + diglyceride (1-18:0, 2-18:1)  (endoplasmic reticulum membrane)
   Genes: PAH1 [C5DL43_LACTC]

362. DAG kinase (1-18:0, 2-18:1), ER membrane, EC 2.7.1.174
   diglyceride (1-18:0, 2-18:1) + CTP => H+ + phosphatidate (1-18:0, 2-18:1) + CDP  (endoplasmic reticulum membrane)
   Genes: DGK1 [C5E3P8_LACTC]

363. CDP-diacylglycerol synthase (1-18:0, 2-18:1), ER membrane, EC 2.7.7.41
   H+ + phosphatidate (1-18:0, 2-18:1) + CTP <=> diphosphate + CDP-diacylglycerol (1-18:0, 2-18:1)  (endoplasmic reticulum membrane)
   Genes: CDS1 [C5DEG2_LACTC]

364. PS synthase (1-18:0, 2-18:1), ER membrane, EC 2.7.8.8
   CDP-diacylglycerol (1-18:0, 2-18:1) + L-serine => H+ + CMP + phosphatidyl-L-serine (1-18:0, 2-18:1)  (endoplasmic reticulum membrane)
   Genes: CHO1 [C5DLM8_LACTC]

365. ethanolaminephosphotransferase (1-18:0, 2-18:1), ER membrane, EC 2.7.8.1, 2.7.8.2
   diglyceride (1-18:0, 2-18:1) + CDP-ethanolamine => H+ + CMP + phosphatidylethanolamine (1-18:0, 2-18:1)  (endoplasmic reticulum membrane)
   Genes: EPT1 [YHR123W]

366. PE methyltransferase (1-18:0, 2-18:1), ER membrane, EC 2.1.1.17, 2.1.1.71
   S-adenosyl-L-methionine + phosphatidylethanolamine (1-18:0, 2-18:1) => H+ + S-adenosyl-L-homocysteine + phosphatidyl-N-methylethanolamine (1-18:0, 2-18:1)  (endoplasmic reticulum membrane)
   Genes: CHO2 [CHO2_LACTC] or OPI3 [C5DC91_LACTC]

367. phosphatidyl-N-methylethanolamine methyltransferase (1-18:0, 2-18:1), ER membrane, EC 2.1.1.17, 2.1.1.71
   S-adenosyl-L-methionine + phosphatidyl-N-methylethanolamine (1-18:0, 2-18:1) => H+ + S-adenosyl-L-homocysteine + phosphatidyl-N,N-dimethylethanolamine (1-18:0, 2-18:1)  (endoplasmic reticulum membrane)
   Genes: OPI3 [C5DC91_LACTC]

368. phosphatidyl-N,N-dimethylethanolamine methyltransferase (1-18:0, 2-18:1), ER membrane, EC 2.1.1.17, 2.1.1.71
   S-adenosyl-L-methionine + phosphatidyl-N,N-dimethylethanolamine (1-18:0, 2-18:1) => H+ + S-adenosyl-L-homocysteine + phosphatidylcholine (1-18:0, 2-18:1)  (endoplasmic reticulum membrane)
   Genes: OPI3 [C5DC91_LACTC]

369. cholinephosphotransferase (1-18:0, 2-18:1), ER membrane, EC 2.7.8.1, 2.7.8.2
   diglyceride (1-18:0, 2-18:1) + CDP-choline => H+ + CMP + phosphatidylcholine (1-18:0, 2-18:1)  (endoplasmic reticulum membrane)
   Genes: EPT1 [YHR123W] or CPT1 [C5DCS7_LACTC]

370. dihydroxyacetone phosphate acyltransferase (18:0), ER membrane, EC 2.3.1.15, 2.3.1.42
   stearoyl-CoA + dihydroxyacetone phosphate => coenzyme A + acylglycerone phosphate (18:0)  (endoplasmic reticulum membrane)
   Genes: GPT2 [YKR067W]

371. glycerol-3-phosphate acyltransferase (16:0), ER membrane, EC 2.3.1.15, 2.3.1.42
   palmitoyl-CoA + glycerol 3-phosphate => coenzyme A + 1-acyl-sn-glycerol 3-phosphate (16:0)  (endoplasmic reticulum membrane)
   Genes: SCT1 [C5DJK4_LACTC] or GPT2 [YKR067W]

372. 1-acyl-sn-glycerol-3-phosphate acyltransferase (1-16:0, 2-16:1), ER membrane, EC 2.3.1.23, 2.3.1.51
   palmitoleoyl-CoA(4-) + 1-acyl-sn-glycerol 3-phosphate (16:0) => coenzyme A + phosphatidate (1-16:0, 2-16:1)  (endoplasmic reticulum membrane)
   Genes: ALE1 [C5DNA5_LACTC]

373. PA phosphatase (1-16:0, 2-16:1), ER membrane, EC 3.1.3.4
   H2O + phosphatidate (1-16:0, 2-16:1) => phosphate + diglyceride (1-16:0, 2-16:1)  (endoplasmic reticulum membrane)
   Genes: PAH1 [C5DL43_LACTC]

374. DAG kinase (1-16:0, 2-16:1), ER membrane, EC 2.7.1.174
   diglyceride (1-16:0, 2-16:1) + CTP => H+ + phosphatidate (1-16:0, 2-16:1) + CDP  (endoplasmic reticulum membrane)
   Genes: DGK1 [C5E3P8_LACTC]

375. CDP-diacylglycerol synthase (1-16:0, 2-16:1), ER membrane, EC 2.7.7.41
   H+ + phosphatidate (1-16:0, 2-16:1) + CTP <=> diphosphate + CDP-diacylglycerol (1-16:0, 2-16:1)  (endoplasmic reticulum membrane)
   Genes: CDS1 [C5DEG2_LACTC]

376. PS synthase (1-16:0, 2-16:1), ER membrane, EC 2.7.8.8
   CDP-diacylglycerol (1-16:0, 2-16:1) + L-serine => H+ + CMP + phosphatidyl-L-serine (1-16:0, 2-16:1)  (endoplasmic reticulum membrane)
   Genes: CHO1 [C5DLM8_LACTC]

377. ethanolaminephosphotransferase (1-16:0, 2-16:1), ER membrane, EC 2.7.8.1, 2.7.8.2
   diglyceride (1-16:0, 2-16:1) + CDP-ethanolamine => H+ + CMP + phosphatidylethanolamine (1-16:0, 2-16:1)  (endoplasmic reticulum membrane)
   Genes: EPT1 [YHR123W]

378. PE methyltransferase (1-16:0, 2-16:1), ER membrane, EC 2.1.1.17, 2.1.1.71
   phosphatidylethanolamine (1-16:0, 2-16:1) + S-adenosyl-L-methionine => H+ + S-adenosyl-L-homocysteine + phosphatidyl-N-methylethanolamine (1-16:0, 2-16:1)  (endoplasmic reticulum membrane)
   Genes: CHO2 [CHO2_LACTC] or OPI3 [C5DC91_LACTC]

379. phosphatidyl-N-methylethanolamine methyltransferase (1-16:0, 2-16:1), ER membrane, EC 2.1.1.17, 2.1.1.71
   S-adenosyl-L-methionine + phosphatidyl-N-methylethanolamine (1-16:0, 2-16:1) => H+ + S-adenosyl-L-homocysteine + phosphatidyl-N,N-dimethylethanolamine (1-16:0, 2-16:1)  (endoplasmic reticulum membrane)
   Genes: OPI3 [C5DC91_LACTC]

380. phosphatidyl-N,N-dimethylethanolamine methyltransferase (1-16:0, 2-16:1), ER membrane, EC 2.1.1.17, 2.1.1.71
   S-adenosyl-L-methionine + phosphatidyl-N,N-dimethylethanolamine (1-16:0, 2-16:1) => H+ + S-adenosyl-L-homocysteine + phosphatidylcholine (1-16:0, 2-16:1)  (endoplasmic reticulum membrane)
   Genes: OPI3 [C5DC91_LACTC]

381. cholinephosphotransferase (1-16:0, 2-16:1), ER membrane, EC 2.7.8.1, 2.7.8.2
   diglyceride (1-16:0, 2-16:1) + CDP-choline => H+ + CMP + phosphatidylcholine (1-16:0, 2-16:1)  (endoplasmic reticulum membrane)
   Genes: EPT1 [YHR123W] or CPT1 [C5DCS7_LACTC]

382. 1-acyl-sn-glycerol-3-phosphate acyltransferase (1-16:0, 2-18:1), ER membrane, EC 2.3.1.23, 2.3.1.51
   oleoyl-CoA + 1-acyl-sn-glycerol 3-phosphate (16:0) => coenzyme A + phosphatidate (1-16:0, 2-18:1)  (endoplasmic reticulum membrane)
   Genes: SLC1 [C5DFB6_LACTC] or ALE1 [C5DNA5_LACTC]

383. PA phosphatase (1-16:0, 2-18:1), ER membrane, EC 3.1.3.4
   H2O + phosphatidate (1-16:0, 2-18:1) => phosphate + diglyceride (1-16:0, 2-18:1)  (endoplasmic reticulum membrane)
   Genes: PAH1 [C5DL43_LACTC]

384. DAG kinase (1-16:0, 2-18:1), ER membrane, EC 2.7.1.174
   diglyceride (1-16:0, 2-18:1) + CTP => H+ + phosphatidate (1-16:0, 2-18:1) + CDP  (endoplasmic reticulum membrane)
   Genes: DGK1 [C5E3P8_LACTC]

385. CDP-diacylglycerol synthase (1-16:0, 2-18:1), ER membrane, EC 2.7.7.41
   H+ + phosphatidate (1-16:0, 2-18:1) + CTP <=> diphosphate + CDP-diacylglycerol (1-16:0, 2-18:1)  (endoplasmic reticulum membrane)
   Genes: CDS1 [C5DEG2_LACTC]

386. PS synthase (1-16:0, 2-18:1), ER membrane, EC 2.7.8.8
   CDP-diacylglycerol (1-16:0, 2-18:1) + L-serine => H+ + CMP + phosphatidyl-L-serine (1-16:0, 2-18:1)  (endoplasmic reticulum membrane)
   Genes: CHO1 [C5DLM8_LACTC]

387. ethanolaminephosphotransferase (1-16:0, 2-18:1), ER membrane, EC 2.7.8.1, 2.7.8.2
   diglyceride (1-16:0, 2-18:1) + CDP-ethanolamine => H+ + CMP + phosphatidylethanolamine (1-16:0, 2-18:1)  (endoplasmic reticulum membrane)
   Genes: EPT1 [YHR123W]

388. PE methyltransferase (1-16:0, 2-18:1), ER membrane, EC 2.1.1.17, 2.1.1.71
   S-adenosyl-L-methionine + phosphatidylethanolamine (1-16:0, 2-18:1) => H+ + S-adenosyl-L-homocysteine + phosphatidyl-N-methylethanolamine (1-16:0, 2-18:1)  (endoplasmic reticulum membrane)
   Genes: CHO2 [CHO2_LACTC] or OPI3 [C5DC91_LACTC]

389. phosphatidyl-N-methylethanolamine methyltransferase (1-16:0, 2-18:1), ER membrane, EC 2.1.1.17, 2.1.1.71
   S-adenosyl-L-methionine + phosphatidyl-N-methylethanolamine (1-16:0, 2-18:1) => H+ + S-adenosyl-L-homocysteine + phosphatidyl-N,N-dimethylethanolamine (1-16:0, 2-18:1)  (endoplasmic reticulum membrane)
   Genes: OPI3 [C5DC91_LACTC]

390. phosphatidyl-N,N-dimethylethanolamine methyltransferase (1-16:0, 2-18:1), ER membrane, EC 2.1.1.17, 2.1.1.71
   S-adenosyl-L-methionine + phosphatidyl-N,N-dimethylethanolamine (1-16:0, 2-18:1) => H+ + S-adenosyl-L-homocysteine + phosphatidylcholine (1-16:0, 2-18:1)  (endoplasmic reticulum membrane)
   Genes: OPI3 [C5DC91_LACTC]

391. cholinephosphotransferase (1-16:0, 2-18:1), ER membrane, EC 2.7.8.1, 2.7.8.2
   diglyceride (1-16:0, 2-18:1) + CDP-choline => H+ + CMP + phosphatidylcholine (1-16:0, 2-18:1)  (endoplasmic reticulum membrane)
   Genes: EPT1 [YHR123W] or CPT1 [C5DCS7_LACTC]

392. dihydroxyacetone phosphate acyltransferase (16:0), ER membrane, EC 2.3.1.15, 2.3.1.42
   palmitoyl-CoA + dihydroxyacetone phosphate => coenzyme A + acylglycerone phosphate (16:0)  (endoplasmic reticulum membrane)
   Genes: SCT1 [C5DJK4_LACTC] or GPT2 [YKR067W]

393. peroxisomal acyl-CoA thioesterase (16:1), EC 3.1.2.2
   H2O + palmitoleoyl-CoA(4-) => coenzyme A + H+ + palmitoleate  (peroxisome)
   Genes: TES1 [C5DCA5_LACTC]

394. peroxisomal acyl-CoA thioesterase (18:1), EC 3.1.2.2
   H2O + oleoyl-CoA => coenzyme A + H+ + oleate  (peroxisome)
   Genes: TES1 [C5DCA5_LACTC]

395. acyl-CoA oxidase (palmitoleoyl-CoA), EC 1.3.3.6
   oxygen + palmitoleoyl-CoA(4-) => hydrogen peroxide + trans-2,cis-9-hexadecadienoyl-CoA  (peroxisome)
   Genes: POX1 [C5DLM7_LACTC]

396. acyl-CoA oxidase (oleoyl-CoA), EC 1.3.3.6
   oleoyl-CoA + oxygen => hydrogen peroxide + trans-2,cis-9-octadecadienoyl-CoA  (peroxisome)
   Genes: POX1 [C5DLM7_LACTC]

397. acetyl-CoA C-acyltransferase (acetyl-CoA), EC 2.3.1.16
   coenzyme A + acetoacetyl-CoA => 2 acetyl-CoA  (peroxisome)
   Genes: POT1 [C5DH19_LACTC]

398. acetyl-CoA C-acyltransferase (butanoyl-CoA), EC 2.3.1.16
   coenzyme A + 3-oxohexanoyl-CoA => acetyl-CoA + butanoyl-CoA  (peroxisome)
   Genes: POT1 [C5DH19_LACTC]

399. peroxisomal acyl-CoA thioesterase (4:0), EC 3.1.2.2
   H2O + butanoyl-CoA => coenzyme A + H+ + butyrate  (peroxisome)
   Genes: TES1 [C5DCA5_LACTC]

400. acyl-CoA oxidase (butanoyl-CoA), EC 1.3.3.6
   oxygen + butanoyl-CoA => hydrogen peroxide + but-2-enoyl-CoA  (peroxisome)
   Genes: POX1 [C5DLM7_LACTC]

401. acetyl-CoA C-acyltransferase (hexanoyl-CoA), EC 2.3.1.16
   coenzyme A + 3-oxooctanoyl-CoA => acetyl-CoA + hexanoyl-CoA  (peroxisome)
   Genes: POT1 [C5DH19_LACTC]

402. peroxisomal acyl-CoA thioesterase (6:0), EC 3.1.2.2
   H2O + hexanoyl-CoA => coenzyme A + H+ + hexanoate  (peroxisome)
   Genes: TES1 [C5DCA5_LACTC]

403. acyl-CoA oxidase (hexanoyl-CoA), EC 1.3.3.6
   oxygen + hexanoyl-CoA => hydrogen peroxide + trans-hex-2-enoyl-CoA  (peroxisome)
   Genes: POX1 [C5DLM7_LACTC]

404. acetyl-CoA C-acyltransferase (stearoyl-CoA), EC 2.3.1.16
   coenzyme A + 3-oxoicosanoyl-CoA => acetyl-CoA + stearoyl-CoA  (peroxisome)
   Genes: POT1 [C5DH19_LACTC]

405. acyl-CoA oxidase (octadecanoyl-CoA), EC 1.3.3.6
   oxygen + stearoyl-CoA => hydrogen peroxide + trans-octadec-2-enoyl-CoA  (peroxisome)
   Genes: POX1 [C5DLM7_LACTC]

406. peroxisomal acyl-CoA thioesterase, EC 3.1.2.2
   H2O + stearoyl-CoA => coenzyme A + H+ + stearate  (peroxisome)
   Genes: TES1 [C5DCA5_LACTC]

407. acetyl-CoA C-acyltransferase (icosanoyl-CoA), EC 2.3.1.16
   coenzyme A + 3-oxodocosanoyl-CoA => acetyl-CoA + icosanoyl-CoA  (peroxisome)
   Genes: POT1 [C5DH19_LACTC]

408. acyl-CoA oxidase (icosanoyl-CoA), EC 1.3.3.6
   oxygen + icosanoyl-CoA => hydrogen peroxide + trans-icos-2-enoyl-CoA  (peroxisome)
   Genes: POX1 [C5DLM7_LACTC]

409. acetyl-CoA C-acyltransferase (docosanoyl-CoA), EC 2.3.1.16
   coenzyme A + 3-oxotetracosanoyl-CoA => acetyl-CoA + docosanoyl-CoA  (peroxisome)
   Genes: POT1 [C5DH19_LACTC]

410. acyl-CoA oxidase (docosanoyl-CoA), EC 1.3.3.6
   oxygen + docosanoyl-CoA => hydrogen peroxide + trans-docos-2-enoyl-CoA  (peroxisome)
   Genes: POX1 [C5DLM7_LACTC]

411. acetyl-CoA C-acyltransferase (cis-tetradec-7-enoyl-CoA), EC 2.3.1.16
   coenzyme A + 3-oxo-cis-hexadec-9-enoyl-CoA => acetyl-CoA + cis-tetradec-7-enoyl-CoA  (peroxisome)
   Genes: POT1 [C5DH19_LACTC]

412. acyl-CoA oxidase (cis-tetradec-7-enoyl-CoA), EC 1.3.3.6
   oxygen + cis-tetradec-7-enoyl-CoA => hydrogen peroxide + trans-2,cis-7-tetradecadienoyl-CoA  (peroxisome)
   Genes: POX1 [C5DLM7_LACTC]

413. acetyl-CoA C-acyltransferase (cis-dodec-5-enoyl-CoA), EC 2.3.1.16
   coenzyme A + 3-oxo-cis-tetradec-7-enoyl-CoA => acetyl-CoA + cis-dodec-5-enoyl-CoA  (peroxisome)
   Genes: POT1 [C5DH19_LACTC]

414. acyl-CoA oxidase (cis-dodec-5-enoyl-CoA), EC 1.3.3.6
   oxygen + cis-dodec-5-enoyl-CoA => hydrogen peroxide + trans-2,cis-5-dodecadienoyl-CoA  (peroxisome)
   Genes: POX1 [C5DLM7_LACTC]

415. acetyl-CoA C-acyltransferase (cis-dec-3-enoyl-CoA), EC 2.3.1.16
   coenzyme A + 3-oxo-cis-dodec-5-enoyl-CoA => acetyl-CoA + cis-dec-3-enoyl-CoA  (peroxisome)
   Genes: POT1 [C5DH19_LACTC]

416. acetyl-CoA C-acyltransferase (cis-hexadec-7-enoyl-CoA), EC 2.3.1.16
   coenzyme A + 3-oxo-cis-octadec-9-enoyl-CoA => acetyl-CoA + cis-hexadec-7-enoyl-CoA  (peroxisome)
   Genes: POT1 [C5DH19_LACTC]

417. acyl-CoA oxidase (cis-hexadec-7-enoyl-CoA), EC 1.3.3.6
   oxygen + cis-hexadec-7-enoyl-CoA => hydrogen peroxide + trans-2,cis-7-hexadecadienoyl-CoA  (peroxisome)
   Genes: POX1 [C5DLM7_LACTC]

418. acetyl-CoA C-acyltransferase (cis-tetradec-5-enoyl-CoA), EC 2.3.1.16
   coenzyme A + 3-oxo-cis-hexadec-7-enoyl-CoA => acetyl-CoA + cis-tetradec-5-enoyl-CoA  (peroxisome)
   Genes: POT1 [C5DH19_LACTC]

419. acyl-CoA oxidase (cis-tetradec-5-enoyl-CoA), EC 1.3.3.6
   oxygen + cis-tetradec-5-enoyl-CoA => hydrogen peroxide + trans-2,cis-5-tetradecadienoyl-CoA  (peroxisome)
   Genes: POX1 [C5DLM7_LACTC]

420. acetyl-CoA C-acyltransferase (cis-dodec-3-enoyl-CoA), EC 2.3.1.16
   coenzyme A + 3-oxo-cis-tetradec-5-enoyl-CoA => acetyl-CoA + cis-dodec-3-enoyl-CoA  (peroxisome)
   Genes: POT1 [C5DH19_LACTC]

421. glycerol-3-phosphate acyltransferase (16:1), ER membrane, EC 2.3.1.15, 2.3.1.42
   palmitoleoyl-CoA(4-) + glycerol 3-phosphate => coenzyme A + 1-acyl-sn-glycerol 3-phosphate (16:1)  (endoplasmic reticulum membrane)
   Genes: SCT1 [C5DJK4_LACTC] or GPT2 [YKR067W]

422. 1-acyl-sn-glycerol-3-phosphate acyltransferase (1-16:1, 2-16:1), ER membrane, EC 2.3.1.23, 2.3.1.51
   palmitoleoyl-CoA(4-) + 1-acyl-sn-glycerol 3-phosphate (16:1) => coenzyme A + phosphatidate (1-16:1, 2-16:1)  (endoplasmic reticulum membrane)
   Genes: ALE1 [C5DNA5_LACTC]

423. PA phosphatase (1-16:1, 2-16:1), ER membrane, EC 3.1.3.4
   H2O + phosphatidate (1-16:1, 2-16:1) => phosphate + diglyceride (1-16:1, 2-16:1)  (endoplasmic reticulum membrane)
   Genes: PAH1 [C5DL43_LACTC]

424. DAG kinase (1-16:1, 2-16:1), ER membrane, EC 2.7.1.174
   diglyceride (1-16:1, 2-16:1) + CTP => H+ + phosphatidate (1-16:1, 2-16:1) + CDP  (endoplasmic reticulum membrane)
   Genes: DGK1 [C5E3P8_LACTC]

425. CDP-diacylglycerol synthase (1-16:1, 2-16:1), ER membrane, EC 2.7.7.41
   H+ + phosphatidate (1-16:1, 2-16:1) + CTP <=> diphosphate + CDP-diacylglycerol (1-16:1, 2-16:1)  (endoplasmic reticulum membrane)
   Genes: CDS1 [C5DEG2_LACTC]

426. PS synthase (1-16:1, 2-16:1), ER membrane, EC 2.7.8.8
   CDP-diacylglycerol (1-16:1, 2-16:1) + L-serine => H+ + CMP + phosphatidyl-L-serine (1-16:1, 2-16:1)  (endoplasmic reticulum membrane)
   Genes: CHO1 [C5DLM8_LACTC]

427. ethanolaminephosphotransferase (1-16:1, 2-16:1), ER membrane, EC 2.7.8.1, 2.7.8.2
   diglyceride (1-16:1, 2-16:1) + CDP-ethanolamine => H+ + CMP + phosphatidylethanolamine (1-16:1, 2-16:1)  (endoplasmic reticulum membrane)
   Genes: EPT1 [YHR123W]

428. PE methyltransferase (1-16:1, 2-16:1), ER membrane, EC 2.1.1.17, 2.1.1.71
   S-adenosyl-L-methionine + phosphatidylethanolamine (1-16:1, 2-16:1) => H+ + S-adenosyl-L-homocysteine + phosphatidyl-N-methylethanolamine (1-16:1, 2-16:1)  (endoplasmic reticulum membrane)
   Genes: CHO2 [CHO2_LACTC] or OPI3 [C5DC91_LACTC]

429. phosphatidyl-N-methylethanolamine methyltransferase (1-16:1, 2-16:1), ER membrane, EC 2.1.1.17, 2.1.1.71
   S-adenosyl-L-methionine + phosphatidyl-N-methylethanolamine (1-16:1, 2-16:1) => H+ + S-adenosyl-L-homocysteine + phosphatidyl-N,N-dimethylethanolamine (1-16:1, 2-16:1)  (endoplasmic reticulum membrane)
   Genes: OPI3 [C5DC91_LACTC]

430. phosphatidyl-N,N-dimethylethanolamine methyltransferase (1-16:1, 2-16:1), ER membrane, EC 2.1.1.17, 2.1.1.71
   S-adenosyl-L-methionine + phosphatidyl-N,N-dimethylethanolamine (1-16:1, 2-16:1) => H+ + S-adenosyl-L-homocysteine + phosphatidylcholine (1-16:1, 2-16:1)  (endoplasmic reticulum membrane)
   Genes: OPI3 [C5DC91_LACTC]

431. cholinephosphotransferase (1-16:1, 2-16:1), ER membrane, EC 2.7.8.1, 2.7.8.2
   diglyceride (1-16:1, 2-16:1) + CDP-choline => H+ + CMP + phosphatidylcholine (1-16:1, 2-16:1)  (endoplasmic reticulum membrane)
   Genes: EPT1 [YHR123W] or CPT1 [C5DCS7_LACTC]

432. 1-acyl-sn-glycerol-3-phosphate acyltransferase (1-16:1, 2-18:1), ER membrane, EC 2.3.1.23, 2.3.1.51
   oleoyl-CoA + 1-acyl-sn-glycerol 3-phosphate (16:1) => coenzyme A + phosphatidate (1-16:1, 2-18:1)  (endoplasmic reticulum membrane)
   Genes: SLC1 [C5DFB6_LACTC] or ALE1 [C5DNA5_LACTC]

433. PA phosphatase (1-16:1, 2-18:1), ER membrane, EC 3.1.3.4
   H2O + phosphatidate (1-16:1, 2-18:1) => phosphate + diglyceride (1-16:1, 2-18:1)  (endoplasmic reticulum membrane)
   Genes: PAH1 [C5DL43_LACTC]

434. DAG kinase (1-16:1, 2-18:1), ER membrane, EC 2.7.1.174
   diglyceride (1-16:1, 2-18:1) + CTP => H+ + phosphatidate (1-16:1, 2-18:1) + CDP  (endoplasmic reticulum membrane)
   Genes: DGK1 [C5E3P8_LACTC]

435. CDP-diacylglycerol synthase (1-16:1, 2-18:1), ER membrane, EC 2.7.7.41
   H+ + phosphatidate (1-16:1, 2-18:1) + CTP <=> diphosphate + CDP-diacylglycerol (1-16:1, 2-18:1)  (endoplasmic reticulum membrane)
   Genes: CDS1 [C5DEG2_LACTC]

436. PS synthase (1-16:1, 2-18:1), ER membrane, EC 2.7.8.8
   CDP-diacylglycerol (1-16:1, 2-18:1) + L-serine => H+ + CMP + phosphatidyl-L-serine (1-16:1, 2-18:1)  (endoplasmic reticulum membrane)
   Genes: CHO1 [C5DLM8_LACTC]

437. ethanolaminephosphotransferase (1-16:1, 2-18:1), ER membrane, EC 2.7.8.1, 2.7.8.2
   diglyceride (1-16:1, 2-18:1) + CDP-ethanolamine => H+ + CMP + phosphatidylethanolamine (1-16:1, 2-18:1)  (endoplasmic reticulum membrane)
   Genes: EPT1 [YHR123W]

438. PE methyltransferase (1-16:1, 2-18:1), ER membrane, EC 2.1.1.17, 2.1.1.71
   S-adenosyl-L-methionine + phosphatidylethanolamine (1-16:1, 2-18:1) => H+ + S-adenosyl-L-homocysteine + phosphatidyl-N-methylethanolamine (1-16:1, 2-18:1)  (endoplasmic reticulum membrane)
   Genes: CHO2 [CHO2_LACTC] or OPI3 [C5DC91_LACTC]

439. phosphatidyl-N-methylethanolamine methyltransferase (1-16:1, 2-18:1), ER membrane, EC 2.1.1.17, 2.1.1.71
   S-adenosyl-L-methionine + phosphatidyl-N-methylethanolamine (1-16:1, 2-18:1) => H+ + S-adenosyl-L-homocysteine + phosphatidyl-N,N-dimethylethanolamine (1-16:1, 2-18:1)  (endoplasmic reticulum membrane)
   Genes: OPI3 [C5DC91_LACTC]

440. phosphatidyl-N,N-dimethylethanolamine methyltransferase (1-16:1, 2-18:1), ER membrane, EC 2.1.1.17, 2.1.1.71
   S-adenosyl-L-methionine + phosphatidyl-N,N-dimethylethanolamine (1-16:1, 2-18:1) => H+ + S-adenosyl-L-homocysteine + phosphatidylcholine (1-16:1, 2-18:1)  (endoplasmic reticulum membrane)
   Genes: OPI3 [C5DC91_LACTC]

441. cholinephosphotransferase (1-16:1, 2-18:1), ER membrane, EC 2.7.8.1, 2.7.8.2
   diglyceride (1-16:1, 2-18:1) + CDP-choline => H+ + CMP + phosphatidylcholine (1-16:1, 2-18:1)  (endoplasmic reticulum membrane)
   Genes: EPT1 [YHR123W] or CPT1 [C5DCS7_LACTC]

442. glycerol-3-phosphate acyltransferase (18:1), ER membrane, EC 2.3.1.15, 2.3.1.42
   oleoyl-CoA + glycerol 3-phosphate => coenzyme A + 1-acyl-sn-glycerol 3-phosphate (18:1)  (endoplasmic reticulum membrane)
   Genes: GPT2 [YKR067W]

443. 1-acyl-sn-glycerol-3-phosphate acyltransferase (1-18:1, 2-16:1), ER membrane, EC 2.3.1.23, 2.3.1.51
   palmitoleoyl-CoA(4-) + 1-acyl-sn-glycerol 3-phosphate (18:1) => coenzyme A + phosphatidate (1-18:1, 2-16:1)  (endoplasmic reticulum membrane)
   Genes: ALE1 [C5DNA5_LACTC]

444. PA phosphatase (1-18:1, 2-16:1), ER membrane, EC 3.1.3.4
   H2O + phosphatidate (1-18:1, 2-16:1) => phosphate + diglyceride (1-18:1, 2-16:1)  (endoplasmic reticulum membrane)
   Genes: PAH1 [C5DL43_LACTC]

445. DAG kinase (1-18:1, 2-16:1), ER membrane, EC 2.7.1.174
   diglyceride (1-18:1, 2-16:1) + CTP => H+ + phosphatidate (1-18:1, 2-16:1) + CDP  (endoplasmic reticulum membrane)
   Genes: DGK1 [C5E3P8_LACTC]

446. CDP-diacylglycerol synthase (1-18:1, 2-16:1), ER membrane, EC 2.7.7.41
   H+ + phosphatidate (1-18:1, 2-16:1) + CTP <=> diphosphate + CDP-diacylglycerol (1-18:1, 2-16:1)  (endoplasmic reticulum membrane)
   Genes: CDS1 [C5DEG2_LACTC]

447. PS synthase (1-18:1, 2-16:1), ER membrane, EC 2.7.8.8
   CDP-diacylglycerol (1-18:1, 2-16:1) + L-serine => H+ + CMP + phosphatidyl-L-serine (1-18:1, 2-16:1)  (endoplasmic reticulum membrane)
   Genes: CHO1 [C5DLM8_LACTC]

448. ethanolaminephosphotransferase (1-18:1, 2-16:1), ER membrane, EC 2.7.8.1, 2.7.8.2
   diglyceride (1-18:1, 2-16:1) + CDP-ethanolamine => H+ + CMP + phosphatidylethanolamine (1-18:1, 2-16:1)  (endoplasmic reticulum membrane)
   Genes: EPT1 [YHR123W]

449. PE methyltransferase (1-18:1, 2-16:1), ER membrane, EC 2.1.1.17, 2.1.1.71
   S-adenosyl-L-methionine + phosphatidylethanolamine (1-18:1, 2-16:1) => H+ + S-adenosyl-L-homocysteine + phosphatidyl-N-methylethanolamine (1-18:1, 2-16:1)  (endoplasmic reticulum membrane)
   Genes: CHO2 [CHO2_LACTC] or OPI3 [C5DC91_LACTC]

450. phosphatidyl-N-methylethanolamine methyltransferase (1-18:1, 2-16:1), ER membrane, EC 2.1.1.17, 2.1.1.71
   S-adenosyl-L-methionine + phosphatidyl-N-methylethanolamine (1-18:1, 2-16:1) => H+ + S-adenosyl-L-homocysteine + phosphatidyl-N,N-dimethylethanolamine (1-18:1, 2-16:1)  (endoplasmic reticulum membrane)
   Genes: OPI3 [C5DC91_LACTC]

451. phosphatidyl-N,N-dimethylethanolamine methyltransferase (1-18:1, 2-16:1), ER membrane, EC 2.1.1.17, 2.1.1.71
   S-adenosyl-L-methionine + phosphatidyl-N,N-dimethylethanolamine (1-18:1, 2-16:1) => H+ + S-adenosyl-L-homocysteine + phosphatidylcholine (1-18:1, 2-16:1)  (endoplasmic reticulum membrane)
   Genes: OPI3 [C5DC91_LACTC]

452. cholinephosphotransferase (1-18:1, 2-16:1), ER membrane, EC 2.7.8.1, 2.7.8.2
   diglyceride (1-18:1, 2-16:1) + CDP-choline => H+ + CMP + phosphatidylcholine (1-18:1, 2-16:1)  (endoplasmic reticulum membrane)
   Genes: EPT1 [YHR123W] or CPT1 [C5DCS7_LACTC]

453. 1-acyl-sn-glycerol-3-phosphate acyltransferase (1-18:1, 2-18:1), ER membrane, EC 2.3.1.23, 2.3.1.51
   oleoyl-CoA + 1-acyl-sn-glycerol 3-phosphate (18:1) => coenzyme A + phosphatidate (1-18:1, 2-18:1)  (endoplasmic reticulum membrane)
   Genes: SLC1 [C5DFB6_LACTC] or ALE1 [C5DNA5_LACTC]

454. PA phosphatase (1-18:1, 2-18:1), ER membrane, EC 3.1.3.4
   H2O + phosphatidate (1-18:1, 2-18:1) => phosphate + diglyceride (1-18:1, 2-18:1)  (endoplasmic reticulum membrane)
   Genes: PAH1 [C5DL43_LACTC]

455. DAG kinase (1-18:1, 2-18:1), ER membrane, EC 2.7.1.174
   diglyceride (1-18:1, 2-18:1) + CTP => H+ + phosphatidate (1-18:1, 2-18:1) + CDP  (endoplasmic reticulum membrane)
   Genes: DGK1 [C5E3P8_LACTC]

456. CDP-diacylglycerol synthase (1-18:1, 2-18:1), ER membrane, EC 2.7.7.41
   H+ + phosphatidate (1-18:1, 2-18:1) + CTP <=> diphosphate + CDP-diacylglycerol (1-18:1, 2-18:1)  (endoplasmic reticulum membrane)
   Genes: CDS1 [C5DEG2_LACTC]

457. PS synthase (1-18:1, 2-18:1), ER membrane, EC 2.7.8.8
   CDP-diacylglycerol (1-18:1, 2-18:1) + L-serine => H+ + CMP + phosphatidyl-L-serine (1-18:1, 2-18:1)  (endoplasmic reticulum membrane)
   Genes: CHO1 [C5DLM8_LACTC]

458. ethanolaminephosphotransferase (1-18:1, 2-18:1), ER membrane, EC 2.7.8.1, 2.7.8.2
   diglyceride (1-18:1, 2-18:1) + CDP-ethanolamine => H+ + CMP + phosphatidylethanolamine (1-18:1, 2-18:1)  (endoplasmic reticulum membrane)
   Genes: EPT1 [YHR123W]

459. PE methyltransferase (1-18:1, 2-18:1), ER membrane, EC 2.1.1.17, 2.1.1.71
   S-adenosyl-L-methionine + phosphatidylethanolamine (1-18:1, 2-18:1) => H+ + S-adenosyl-L-homocysteine + phosphatidyl-N-methylethanolamine (1-18:1, 2-18:1)  (endoplasmic reticulum membrane)
   Genes: CHO2 [CHO2_LACTC] or OPI3 [C5DC91_LACTC]

460. phosphatidyl-N-methylethanolamine methyltransferase (1-18:1, 2-18:1), ER membrane, EC 2.1.1.17, 2.1.1.71
   S-adenosyl-L-methionine + phosphatidyl-N-methylethanolamine (1-18:1, 2-18:1) => H+ + S-adenosyl-L-homocysteine + phosphatidyl-N,N-dimethylethanolamine (1-18:1, 2-18:1)  (endoplasmic reticulum membrane)
   Genes: OPI3 [C5DC91_LACTC]

461. phosphatidyl-N,N-dimethylethanolamine methyltransferase (1-18:1, 2-18:1), ER membrane, EC 2.1.1.17, 2.1.1.71
   S-adenosyl-L-methionine + phosphatidyl-N,N-dimethylethanolamine (1-18:1, 2-18:1) => H+ + S-adenosyl-L-homocysteine + phosphatidylcholine (1-18:1, 2-18:1)  (endoplasmic reticulum membrane)
   Genes: OPI3 [C5DC91_LACTC]

462. cholinephosphotransferase (1-18:1, 2-18:1), ER membrane, EC 2.7.8.1, 2.7.8.2
   diglyceride (1-18:1, 2-18:1) + CDP-choline => H+ + CMP + phosphatidylcholine (1-18:1, 2-18:1)  (endoplasmic reticulum membrane)
   Genes: EPT1 [YHR123W] or CPT1 [C5DCS7_LACTC]

463. dihydroxyacetone phosphate acyltransferase (16:1), ER membrane, EC 2.3.1.15, 2.3.1.42
   palmitoleoyl-CoA(4-) + dihydroxyacetone phosphate => coenzyme A + acylglycerone phosphate (16:1)  (endoplasmic reticulum membrane)
   Genes: SCT1 [C5DJK4_LACTC] or GPT2 [YKR067W]

464. dihydroxyacetone phosphate acyltransferase (18:1), ER membrane, EC 2.3.1.15, 2.3.1.42
   oleoyl-CoA + dihydroxyacetone phosphate => coenzyme A + acylglycerone phosphate (18:1)  (endoplasmic reticulum membrane)
   Genes: GPT2 [YKR067W]

Subsystem: Biosynthesis of secondary metabolites